# Lipid metabolism > fatty acid metabolism > fatty acid degradation

Organism: Chenopodium quinoa
Source: MapMan bin assignment (MapMan store resource 546)

Lipid metabolism > fatty acid metabolism > fatty acid degradation > peroxisomal long-chain acyl-CoA synthetase (LACS6/7) (2):
aur62000823-ra, aur62005149-ra

Lipid metabolism > fatty acid metabolism > fatty acid degradation > core beta-oxidation (15):
aur62030803-ra, aur62031829-ra, aur62036085-ra, aur62036084-ra, aur62003772-ra, aur62035387-ra, aur62010951-ra, aur62001293-ra, aur62021468-ra, aur62021461-ra, aur62008879-ra, aur62002026-ra, aur62018092-ra, aur62032014-ra, aur62010958-ra

Lipid metabolism > fatty acid metabolism > fatty acid degradation > alternative beta-oxidation (4):
aur62036768-ra aur62018045-ra aur62015247-ra aur62013837-ra

Lipid metabolism > fatty acid metabolism > fatty acid degradation > auxiliary degradation activities (19):
- aur62044553-ra
- aur62026498-ra
- aur62028876-ra
- aur62022280-ra
- aur62034132-ra
- aur62037321-ra
- aur62044554-ra
- aur62032089-ra
- aur62022283-ra
- aur62026303-ra
- aur62002850-ra
- aur62034134-ra
- aur62023875-ra
- aur62040960-ra
- aur62038370-ra
- aur62034133-ra
- aur62026501-ra
- aur62044675-ra
- aur62005679-ra

Lipid metabolism > fatty acid metabolism > fatty acid degradation > glyoxylate cycle (19):
aur62043702-ra aur62028388-ra aur62003139-ra aur62007959-ra aur62026967-ra aur62043777-ra aur62043372-ra aur62024005-ra aur62039771-ra aur62025866-ra aur62036394-ra aur62026969-ra aur62016136-ra aur62029660-ra aur62041365-ra aur62029083-ra aur62041411-ra aur62043820-ra aur62041368-ra

Identifier: 5.1.9
Parent bin: Lipid metabolism > fatty acid metabolism
Child terms with annotated genes: Lipid metabolism > fatty acid metabolism > fatty acid degradation > peroxisomal long-chain acyl-CoA synthetase (LACS6/7) (2); Lipid metabolism > fatty acid metabolism > fatty acid degradation > core beta-oxidation (15); Lipid metabolism > fatty acid metabolism > fatty acid degradation > alternative beta-oxidation (4); Lipid metabolism > fatty acid metabolism > fatty acid degradation > auxiliary degradation activities (19); Lipid metabolism > fatty acid metabolism > fatty acid degradation > glyoxylate cycle (19)
